Pyridoxine 5'-phosphate biosynthesis in Spartinivicinus marinus

Class: Cofactor biosynthesis. Proteins placed by automatic annotation (unreviewed entries).

Sub-pathway: pyridoxine 5'-phosphate from D-erythrose 4-phosphate
Step 2 of 5: 4-phosphoerythronate dehydrogenase (EC 1.1.1.290). Genes: pdxB (H0A36_02040, A0A853HWJ6)
  4-phospho-D-erythronate + NAD(+) = (R)-3-hydroxy-2-oxo-4-phosphooxybutanoate + NADH + H(+) [RHEA:18829]
Step 3 of 5: phosphoserine transaminase (EC 2.6.1.52). Genes: serC (H0A36_16420, A0A853IAC2)
  4-(phosphooxy)-L-threonine + 2-oxoglutarate = (R)-3-hydroxy-2-oxo-4-phosphooxybutanoate + L-glutamate [RHEA:16573]
  O-phospho-L-serine + 2-oxoglutarate = 3-phosphooxypyruvate + L-glutamate [RHEA:14329]
Step 4 of 5: 4-hydroxythreonine-4-phosphate dehydrogenase (EC 1.1.1.262). Genes: pdxA (H0A36_20235, A0A853I321)
  4-(phosphooxy)-L-threonine + NAD(+) = 3-amino-2-oxopropyl phosphate + CO2 + NADH [RHEA:32275]
Step 5 of 5: pyridoxine 5'-phosphate synthase (EC 2.6.99.2). Genes: pdxJ (H0A36_21305, A0A853ILE1)
  3-amino-2-oxopropyl phosphate + 1-deoxy-D-xylulose 5-phosphate = pyridoxine 5'-phosphate + phosphate + 2 H2O + H(+) [RHEA:15265]
